Pathway: Phosphatidylinositol signaling system - Fusarium keratoplasticum
KEGG pathway fkr04070
Organism: Fusarium keratoplasticum (Eukaryotes > Fungi > Ascomycetes > Sordariomycetes)
The steps and any description are KEGG's general ones. This genome's genes are matched to them by orthology.
Class: Environmental Information Processing > Signal transduction

Reactions:
* 1-Phosphatidyl-D-myo-inositol => 1-Phosphatidyl-1D-myo-inositol 4-phosphate. ATP + 1-Phosphatidyl-D-myo-inositol <=> ADP + 1-Phosphatidyl-1D-myo-inositol 4-phosphate (R03361, EC 2.7.1.67). Catalysed by phosphatidylinositol 4-kinase A: NCS57_00067800; phosphatidylinositol 4-kinase type 2: NCS57_00237900; phosphatidylinositol 4-kinase B: NCS57_01034800.
* 1-Phosphatidyl-1D-myo-inositol 4-phosphate => 1-Phosphatidyl-D-myo-inositol 4,5-bisphosphate. ATP + 1-Phosphatidyl-1D-myo-inositol 4-phosphate <=> ADP + 1-Phosphatidyl-D-myo-inositol 4,5-bisphosphate (R03469, EC 2.7.1.68). Catalysed by 1-phosphatidylinositol-4-phosphate 5-kinase: NCS57_00701700.
* 1-Phosphatidyl-D-myo-inositol 4,5-bisphosphate => 1-Phosphatidyl-1D-myo-inositol 4-phosphate. 1-Phosphatidyl-D-myo-inositol 4,5-bisphosphate + H2O <=> 1-Phosphatidyl-1D-myo-inositol 4-phosphate + Orthophosphate (R04404, EC 3.1.3.36). Catalysed by inositol polyphosphate 5-phosphatase INPP5B/F: NCS57_01270700; synaptojanin: NCS57_00057900.
* 1-Phosphatidyl-D-myo-inositol => 1-Phosphatidyl-1D-myo-inositol 3-phosphate. ATP + 1-Phosphatidyl-D-myo-inositol <=> ADP + 1-Phosphatidyl-1D-myo-inositol 3-phosphate (R03362, EC 2.7.1.137). Catalysed by phosphatidylinositol 3-kinase: NCS57_00404600.
* 1-Phosphatidyl-1D-myo-inositol 3-phosphate => 1-Phosphatidyl-1D-myo-inositol 3,5-bisphosphate. ATP + 1-Phosphatidyl-1D-myo-inositol 3-phosphate <=> ADP + 1-Phosphatidyl-1D-myo-inositol 3,5-bisphosphate (R05802, EC 2.7.1.150). Catalysed by 1-phosphatidylinositol-3-phosphate 5-kinase: NCS57_00159900.
* 1-Phosphatidyl-1D-myo-inositol 3,5-bisphosphate => 1-Phosphatidyl-1D-myo-inositol 5-phosphate. 1-Phosphatidyl-1D-myo-inositol 3,5-bisphosphate + H2O <=> 1-Phosphatidyl-1D-myo-inositol 5-phosphate + Orthophosphate (R10928, EC 3.1.3.95). Catalysed by myotubularin-related protein 6/7/8: NCS57_01041800.
* Phosphatidylinositol-3,4,5-trisphosphate => 1-Phosphatidyl-1D-myo-inositol 3,4-bisphosphate. Phosphatidylinositol-3,4,5-trisphosphate + H2O <=> 1-Phosphatidyl-1D-myo-inositol 3,4-bisphosphate + Orthophosphate (R09827, EC 3.1.3.36). Catalysed by inositol polyphosphate 5-phosphatase INPP5B/F: NCS57_01270700; synaptojanin: NCS57_00057900.
* 1-Phosphatidyl-1D-myo-inositol 4-phosphate => 1-Phosphatidyl-D-myo-inositol. 1-Phosphatidyl-1D-myo-inositol 4-phosphate + H2O <=> 1-Phosphatidyl-D-myo-inositol + Orthophosphate (R11680, EC 3.1.3.-). Catalysed by phosphatidylinositol 4-phosphatase: NCS57_00145200.
* 1-Phosphatidyl-D-myo-inositol => 1-Phosphatidyl-1D-myo-inositol 5-phosphate. ATP + 1-Phosphatidyl-D-myo-inositol <=> ADP + 1-Phosphatidyl-1D-myo-inositol 5-phosphate (R10951, EC 2.7.1.150). Catalysed by 1-phosphatidylinositol-3-phosphate 5-kinase: NCS57_00159900.

Other genes on the map:
* NCS57_00195600: Phosphoinositide phospholipase
